23S rRNA modification in Eubacterium eligens ATCC 27750

Genome GCF_000146185.1 (Clostridia); 8 of 12 orthologous groups present.

- RlmH, 23S rRNA pseudoU1915 N3-methylase RlmH (COG1576; EC 2.1.1.177): EUBELI_RS05905 (WP_012739454.1, 159 aa)
- RlmK, 23S rRNA G2069 N7-methylase RlmK or C1962 C5-methylase RlmI (COG1092; EC 2.1.1.264): EUBELI_RS01415 (WP_012738567.1, 296 aa), EUBELI_RS02885 (WP_041688482.1, 404 aa)
- RlmL, 23S rRNA G2445 N2-methylase RlmL (COG0116; EC 2.1.1.173): EUBELI_RS01935 (WP_012738659.1, 386 aa)
- RlmN, 23S rRNA A2503 and tRNA A37 adenine C2-methylase RlmN (COG0820; EC 2.1.1.192): EUBELI_RS03445 (WP_012738963.1, 350 aa)
- RlhA, 23S rRNA C2501 and tRNA U34 5'-hydroxylation protein RlhA/YrrN/YrrO (COG0826): EUBELI_RS03735 (WP_012739024.1, 421 aa), EUBELI_RS04560 (WP_165437536.1, 797 aa)
- RluA, 23S rRNA- or tRNA-specific pseudouridine synthase RluA (COG0564; EC 5.4.99.28;EC 5.4.99.29): EUBELI_RS00365 (WP_012738347.1, 225 aa), EUBELI_RS04955 (WP_012739263.1, 333 aa), EUBELI_RS05565 (WP_012739384.1, 310 aa)
- MrnC, 23S rRNA maturation mini-RNase III (COG1939; EC 3.1.26.-): EUBELI_RS02370 (WP_012738741.1, 147 aa)
- YhaM, 23S rRNA maturation 3'-5' exoribonuclease YhaM (COG3481): EUBELI_RS08900 (WP_012740072.1, 314 aa)
Not found in this genome: RlmE (COG0293), RlmF (COG3129), RlmJ (COG2961), RlmM (COG2933)
